One subsystem of EMBL GEMs Pseudoxanthomonas suwonensis J1, a genome-scale metabolic model of Pseudoxanthomonas suwonensis J1: 6 reactions and 4 genes.
The model file names no subsystems; reactions are grouped by the subsystem or pathway that their identifiers have in BiGG, VMH, KEGG or MetaCyc, so a group may be only a fragment of its pathway.

1. Alpha-glucuronidase, de-branching xylan
   H2O + Xylan (4 backbone units, 1 glcur side chain) <=> D-Glucuronate + Xylotetraose  (cytosol)
   Genes: WP_082112878.1

2. Exo-xylosidase
   3 H2O + Xylotetraose <=> 4 D-Xylose  (cytosol)
   Genes: WP_052631159.1 or WP_082112875.1

3. Exo-xylosidase
   2 H2O + Xylotriose <=> 3 D-Xylose  (cytosol)
   Genes: WP_052631159.1 or WP_082112875.1

4. Exo-xylosidase
   H2O + Xylobiose <=> 2 D-Xylose  (cytosol)
   Genes: WP_052631159.1 or WP_082112875.1

5. Xylanase (endo-acting) (extracellular)
   H2O + Xylan (12 backbone units, 3 glcur side chain) => Xylan (4 backbone units, 1 glcur side chain) + Xylan (8 backbone units, 2 glcur side chain)  (extracellular space)
   Genes: WP_052631207.1

6. Xylanase (endo-acting) (extracellular)
   H2O + Xylan (8 backbone units, 2 glcur side chain) => 2 Xylan (4 backbone units, 1 glcur side chain)  (extracellular space)
   Genes: WP_052631207.1

Genes: WP_082112878.1, WP_052631207.1, WP_052631159.1, WP_082112875.1

Subsystem: Xylan Metabolism